Organism: Physcomitrium patens
Source: MapMan bin assignment (MapMan store resource 542)

Typical 2-Cys (3):
pp3c1_21200v3.1, pp3c1_21230v3.1, pp3c2_16260v3.1

Atypical 2-Cys (3):
pp3c25_1840v3.1, pp3c2_15400v3.1, pp3c10_380v3.1

1-Cys (3):
pp3c10_21340v3.1, pp3c20_21100v3.1, pp3c22_8470v3.1

Type-2 (7):
pp3c11_23160v3.1, pp3c13_7010v3.1, pp3c1_17990v3.1, pp3c2_19280v3.1, pp3c3_490v3.1, pp3c3_500v3.1, pp3c6_3990v3.1

MapMan bin: Redox homeostasis > thiol-based redox regulation > peroxiredoxin activities
Identifier: 10.4.2
Parent bin: Redox homeostasis > thiol-based redox regulation
Child terms with annotated genes: Redox homeostasis > thiol-based redox regulation > peroxiredoxin activities > typical 2-Cys peroxiredoxin (2-CysPrx) (3); Redox homeostasis > thiol-based redox regulation > peroxiredoxin activities > atypical 2-Cys peroxiredoxin (PrxQ) (3); Redox homeostasis > thiol-based redox regulation > peroxiredoxin activities > 1-Cys peroxiredoxin (1-CysPrx) (3); Redox homeostasis > thiol-based redox regulation > peroxiredoxin activities > type-2 peroxiredoxin (PrxII) (7)
